# Lipid metabolism > glycerolipid biosynthesis > phosphatidate > endoplasmic reticulum phosphatidate biosynthesis > glycerol-3-phosphate acyltransferase (GPAT9)

Organism: Oryza brachyantha
Source: MapMan bin assignment (PLAZA 5.0)

Genes assigned to this bin (1):
- LOC102711991 (glycerol-3-phosphate acyltransferase 9)

Identifier: 5.2.1.2.3
Parent bin: Lipid metabolism > glycerolipid biosynthesis > phosphatidate > endoplasmic reticulum phosphatidate biosynthesis
